UMP biosynthesis via de novo pathway in Acidianus sulfidivorans JP7

Class: Pyrimidine metabolism. Proteins placed by automatic annotation (unreviewed entries).

Sub-pathway: (S)-dihydroorotate from bicarbonate
Step 1 of 3: carbamoyl-phosphate synthase (glutamine-hydrolyzing) (EC 6.3.5.5); glutaminase (EC 3.5.1.2). Genes: carA (DFR86_08290, A0A2U9IQN9)
  hydrogencarbonate + L-glutamine + 2 ATP + H2O = carbamoyl phosphate + L-glutamate + 2 ADP + phosphate + 2 H(+) [RHEA:18633]
  L-glutamine + H2O = L-glutamate + NH4(+) [RHEA:15889]
Step 1 of 3: carbamoyl-phosphate synthase (glutamine-hydrolyzing) (EC 6.3.5.5); carbamoyl-phosphate synthase (ammonia) (EC 6.3.4.16). Genes: carB (DFR86_08285, A0A2U9INF8)
  hydrogencarbonate + L-glutamine + 2 ATP + H2O = carbamoyl phosphate + L-glutamate + 2 ADP + phosphate + 2 H(+) [RHEA:18633]
  hydrogencarbonate + NH4(+) + 2 ATP = carbamoyl phosphate + 2 ADP + phosphate + 2 H(+) [RHEA:18029]
Step 2 of 3: aspartate carbamoyltransferase (EC 2.1.3.2). Genes: pyrB (DFR86_08415, A0A2U9INI4)
  carbamoyl phosphate + L-aspartate = N-carbamoyl-L-aspartate + phosphate + H(+) [RHEA:20013]

Sub-pathway: UMP from orotate
Step 1 of 2: orotate phosphoribosyltransferase (EC 2.4.2.10). Genes: pyrE (DFR86_08410, A0A2U9INH8)
  orotidine 5'-phosphate + diphosphate = orotate + 5-phospho-alpha-D-ribose 1-diphosphate [RHEA:10380]
Step 2 of 2: orotidine-5'-phosphate decarboxylase (EC 4.1.1.23). Genes: pyrF (DFR86_08405, A0A2U9IQG8)
  orotidine 5'-phosphate + H(+) = UMP + CO2 [RHEA:11596]

Not placed at a step:
Other members. Genes: DFR86_08435 (A0A2U9INI7)
